Arginine and proline metabolism - Bartonella apihabitans
KEGG pathway bapa00330
Organism: Bartonella apihabitans (Prokaryotes > Bacteria > Alphaproteobacteria > Bartonella)
The steps and any description are KEGG's general ones. This genome's genes are matched to them by orthology.
Class: Metabolism > Amino acid metabolism

Proline biosynthesis, glutamate => proline (module M00015, complete in this genome):
1) L-Glutamate => L-Glutamyl 5-phosphate. ATP + L-Glutamate <=> ADP + L-Glutamyl 5-phosphate (R00239, EC 2.7.2.11). Catalysed by glutamate 5-kinase: BBC0178_005640.
2) L-Glutamyl 5-phosphate => L-Glutamate 5-semialdehyde. L-Glutamate 5-semialdehyde + Orthophosphate + NADP+ <=> L-Glutamyl 5-phosphate + NADPH + H+ (R03313, EC 1.2.1.41). Catalysed by glutamate-5-semialdehyde dehydrogenase: BBC0178_005650.
3) L-Glutamate 5-semialdehyde <=> (S)-1-Pyrroline-5-carboxylate. L-Glutamate 5-semialdehyde <=> (S)-1-Pyrroline-5-carboxylate + H2O (R03314). Non-enzymatic.
4) (S)-1-Pyrroline-5-carboxylate <=> L-Proline. L-Proline + NADP+ <=> (S)-1-Pyrroline-5-carboxylate + NADPH + H+ (R01251, EC 1.5.1.2). Catalysed by pyrroline-5-carboxylate reductase: BBC0178_017930.

Polyamine biosynthesis, arginine => ornithine => putrescine (module M00134, complete in this genome):
1) L-Arginine => L-Ornithine. L-Arginine + H2O <=> L-Ornithine + Urea (R00551, EC 3.5.3.1). Catalysed by arginase: BBC0178_022050.
2) L-Ornithine => Putrescine. L-Ornithine <=> Putrescine + CO2 (R00670, EC 4.1.1.17). Catalysed by ornithine decarboxylase: BBC0178_019110.

Proline degradation, proline => glutamate (module M00970, complete in this genome):
1) L-Proline => (S)-1-Pyrroline-5-carboxylate. L-Proline + Quinone <=> (S)-1-Pyrroline-5-carboxylate + Hydroquinone (R01253, EC 1.5.5.2). Catalysed by RHH-type transcriptional regulator, proline utilization regulon repressor / proline dehydrogenase / delta 1-pyrroline-5-carboxylate dehydrogenase: BBC0178_019880.
2) (S)-1-Pyrroline-5-carboxylate <=> L-Glutamate 5-semialdehyde. L-Glutamate 5-semialdehyde <=> (S)-1-Pyrroline-5-carboxylate + H2O (R03314). Non-enzymatic.
3) L-Glutamate 5-semialdehyde => L-Glutamate. L-Glutamate 5-semialdehyde + NADP+ + H2O <=> L-Glutamate + NADPH + H+ (R13148, EC 1.2.1.88). Catalysed by RHH-type transcriptional regulator, proline utilization regulon repressor / proline dehydrogenase / delta 1-pyrroline-5-carboxylate dehydrogenase: BBC0178_019880.

GABA biosynthesis, prokaryotes, putrescine => GABA (module M00136, partly present):
1) Putrescine => gamma-L-Glutamylputrescine. Reaction R07414. No gene is listed for this step.
2) gamma-L-Glutamylputrescine => gamma-Glutamyl-gamma-aminobutyraldehyde. gamma-L-Glutamylputrescine + H2O + Oxygen <=> gamma-Glutamyl-gamma-aminobutyraldehyde + Ammonia + Hydrogen peroxide (R07415, EC 1.4.3.-). Catalysed by gamma-glutamylputrescine oxidase: BBC0178_019780.
3) gamma-Glutamyl-gamma-aminobutyraldehyde => 4-(L-gamma-Glutamylamino)butanoate. gamma-Glutamyl-gamma-aminobutyraldehyde + NAD+ + H2O <=> 4-(L-gamma-Glutamylamino)butanoate + NADH + H+ (R07417, EC 1.2.1.99). Catalysed by 4-(gamma-glutamylamino)butanal dehydrogenase: BBC0178_004350. Alternatively: gamma-Glutamyl-gamma-aminobutyraldehyde + NADP+ + H2O <=> 4-(L-gamma-Glutamylamino)butanoate + NADPH + H+ (R07418, EC 1.2.1.99). Catalysed by 4-(gamma-glutamylamino)butanal dehydrogenase: BBC0178_004350.
4) 4-(L-gamma-Glutamylamino)butanoate => 4-Aminobutanoate. Reaction R07419. No gene is listed for this step.

Further reactions:
N4-Acetylaminobutanal => 4-Acetamidobutanoate. N4-Acetylaminobutanal + NAD+ + H2O <=> 4-Acetamidobutanoate + NADH + H+ (R05050, EC 1.2.1.3). Catalysed by aldehyde dehydrogenase (NAD+): BBC0178_019920, BBC0178_019930.
(S)-1-Pyrroline-5-carboxylate <=> L-Proline. L-Proline + NAD+ <=> (S)-1-Pyrroline-5-carboxylate + NADH + H+ (R01248, EC 1.5.1.2). Catalysed by pyrroline-5-carboxylate reductase: BBC0178_017930.
4-Aminobutyraldehyde => 4-Aminobutanoate. 4-Aminobutyraldehyde + NADP+ + H2O <=> 4-Aminobutanoate + NADPH + H+ (R01986, EC 1.2.1.3). Catalysed by aldehyde dehydrogenase (NAD+): BBC0178_019920, BBC0178_019930.
4-Aminobutyraldehyde => 4-Aminobutanoate. 4-Aminobutyraldehyde + NAD+ + H2O <=> 4-Aminobutanoate + NADH + H+ (R02549, EC 1.2.1.3). Catalysed by aldehyde dehydrogenase (NAD+): BBC0178_019920, BBC0178_019930.
Carboxyspermidine => Spermidine. Carboxyspermidine <=> Spermidine + CO2 (R09081, EC 4.1.1.96). Catalysed by carboxynorspermidine decarboxylase: BBC0178_022850.
Creatinine <=> Creatine. Creatinine + H2O <=> Creatine (R01884, EC 3.5.2.10). Catalysed by creatinine amidohydrolase: BBC0178_019450.
L-Glutamate 5-semialdehyde => L-Glutamate. L-Glutamate 5-semialdehyde + NAD+ + H2O <=> L-Glutamate + NADH + H+ (R00245, EC 1.2.1.88). Catalysed by RHH-type transcriptional regulator, proline utilization regulon repressor / proline dehydrogenase / delta 1-pyrroline-5-carboxylate dehydrogenase: BBC0178_019880.
(S)-1-Pyrroline-5-carboxylate => L-Glutamate. (S)-1-Pyrroline-5-carboxylate + NAD+ + 2 H2O <=> L-Glutamate + NADH + H+ (R00707, EC 1.2.1.88). Catalysed by RHH-type transcriptional regulator, proline utilization regulon repressor / proline dehydrogenase / delta 1-pyrroline-5-carboxylate dehydrogenase: BBC0178_019880.
L-1-Pyrroline-3-hydroxy-5-carboxylate => Hydroxyproline. Hydroxyproline + NAD+ <=> L-1-Pyrroline-3-hydroxy-5-carboxylate + NADH + H+ (R03291, EC 1.5.1.2). Catalysed by pyrroline-5-carboxylate reductase: BBC0178_017930.
L-1-Pyrroline-3-hydroxy-5-carboxylate => Hydroxyproline. Hydroxyproline + NADP+ <=> L-1-Pyrroline-3-hydroxy-5-carboxylate + NADPH + H+ (R03293, EC 1.5.1.2). Catalysed by pyrroline-5-carboxylate reductase: BBC0178_017930.
L-4-Hydroxyglutamate semialdehyde => L-erythro-4-Hydroxyglutamate. L-erythro-4-Hydroxyglutamate + NADH + H+ <=> L-4-Hydroxyglutamate semialdehyde + NAD+ + H2O (R05051, EC 1.2.1.88). Catalysed by RHH-type transcriptional regulator, proline utilization regulon repressor / proline dehydrogenase / delta 1-pyrroline-5-carboxylate dehydrogenase: BBC0178_019880.
L-erythro-4-Hydroxyglutamate => (4R)-4-Hydroxy-2-oxoglutarate. L-erythro-4-Hydroxyglutamate + 2-Oxoglutarate <=> (4R)-4-Hydroxy-2-oxoglutarate + L-Glutamate (R05052, EC 2.6.1.1). Catalysed by aspartate aminotransferase: BBC0178_016050.
L-erythro-4-Hydroxyglutamate => (4R)-4-Hydroxy-2-oxoglutarate. D-Aspartate + (4R)-4-Hydroxy-2-oxoglutarate <=> Oxaloacetate + L-erythro-4-Hydroxyglutamate (R05053, EC 2.6.1.21). Catalysed by D-alanine transaminase: BBC0178_022670.
L-1-Pyrroline-3-hydroxy-5-carboxylate => L-erythro-4-Hydroxyglutamate. L-1-Pyrroline-3-hydroxy-5-carboxylate + NAD+ + 2 H2O <=> L-erythro-4-Hydroxyglutamate + NADH + H+ (R04444, EC 1.2.1.88). Catalysed by RHH-type transcriptional regulator, proline utilization regulon repressor / proline dehydrogenase / delta 1-pyrroline-5-carboxylate dehydrogenase: BBC0178_019880.
L-1-Pyrroline-3-hydroxy-5-carboxylate => L-erythro-4-Hydroxyglutamate. L-1-Pyrroline-3-hydroxy-5-carboxylate + NADP+ + 2 H2O <=> L-erythro-4-Hydroxyglutamate + NADPH + H+ (R04445, EC 1.2.1.88). Catalysed by RHH-type transcriptional regulator, proline utilization regulon repressor / proline dehydrogenase / delta 1-pyrroline-5-carboxylate dehydrogenase: BBC0178_019880.
Peptide => L-Proline. Peptide + H2O <=> L-Proline + Peptide (R00135, EC 3.4.11.5). Catalysed by proline iminopeptidase: BBC0178_013550.
Carboxynorspermidine => Norspermidine. Carboxynorspermidine <=> Norspermidine + CO2 (R09082, EC 4.1.1.96). Catalysed by carboxynorspermidine decarboxylase: BBC0178_022850.
cis-3-Hydroxy-L-proline => 1-Pyrroline-2-carboxylate. cis-3-Hydroxy-L-proline <=> 1-Pyrroline-2-carboxylate + H2O (R11625, EC 4.2.1.171). Catalysed by cis-L-3-hydroxyproline dehydratase: BBC0178_003880.

Modules complete in this genome:
Polyamine biosynthesis, arginine => ornithine => putrescine (M00134)
Proline biosynthesis, glutamate => proline (M00015)
Proline degradation, proline => glutamate (M00970)
